Organism: Fusarium sporotrichioides. Proteins placed by automatic annotation (unreviewed entries).

Member: glutamate synthase (NADH) (EC 1.4.1.14). Genes: FSPOR_2484 (A0A395SKV6)
  2 L-glutamate + NAD(+) = L-glutamine + 2-oxoglutarate + NADH + H(+) [RHEA:13753]

Pathway: nitrogen metabolism (energy metabolism) in Fusarium sporotrichioides.
